CDP-diacylglycerol biosynthesis in Actinokineospora spheciospongiae

Class: Phospholipid metabolism. Proteins placed by automatic annotation (unreviewed entries).

Sub-pathway: CDP-diacylglycerol from sn-glycerol 3-phosphate
Step 3 of 3: phosphatidate cytidylyltransferase (EC 2.7.7.41). Genes: UO65_1976 (W7J9E8)
  a 1,2-diacyl-sn-glycero-3-phosphate + CTP + H(+) = a CDP-1,2-diacyl-sn-glycerol + diphosphate [RHEA:16229]
